A KEGG organism pathway
Organism: Mesorhizobium ciceri biovar biserrulae (Prokaryotes > Bacteria > Alphaproteobacteria > Mesorhizobium)
The steps and any description are KEGG's general ones. This genome's genes are matched to them by orthology.

## Reaction sequence 1
1. Pimeloyl-[acyl-carrier protein] => 8-Amino-7-oxononanoate. Pimeloyl-[acyl-carrier protein] + L-Alanine <=> 8-Amino-7-oxononanoate + Acyl-carrier protein + CO2 (R10124, EC 2.3.1.47). Catalysed by 8-amino-7-oxononanoate synthase: Mesci_5581.
2. New starting compound: Pimeloyl-CoA => 8-Amino-7-oxononanoate. Pimeloyl-CoA + L-Alanine <=> 8-Amino-7-oxononanoate + CoA + CO2 (R03210, EC 2.3.1.47). Catalysed by 8-amino-7-oxononanoate synthase: Mesci_5581.
3. 8-Amino-7-oxononanoate => 7,8-Diaminononanoate. S-Adenosyl-L-methionine + 8-Amino-7-oxononanoate <=> S-Adenosyl-4-methylthio-2-oxobutanoate + 7,8-Diaminononanoate (R03231, EC 2.6.1.62). Catalysed by adenosylmethionine---8-amino-7-oxononanoate aminotransferase: Mesci_5583.
4. 7,8-Diaminononanoate => Dethiobiotin. ATP + 7,8-Diaminononanoate + CO2 <=> ADP + Orthophosphate + Dethiobiotin (R03182, EC 6.3.3.3). Catalysed by dethiobiotin synthetase: Mesci_5582.
5. Dethiobiotin => Biotin. Dethiobiotin + Sulfur donor + 2 S-Adenosyl-L-methionine + 2 e- + 2 H+ <=> Biotin + 2 L-Methionine + 2 5'-Deoxyadenosine (R01078, EC 2.8.1.6). Catalysed by biotin synthase: Mesci_5580.

## Reaction sequence 2 (genes listed for only part of it)
1. Malonyl-[acyl-carrier protein] => Malonyl-[acp] methyl ester. Reaction R09543. No gene is listed for this step.
2. Malonyl-[acp] methyl ester => 3-Ketoglutaryl-[acp] methyl ester. Malonyl-[acp] methyl ester + Malonyl-[acyl-carrier protein] <=> 3-Ketoglutaryl-[acp] methyl ester + CO2 + Acyl-carrier protein (R10115, EC 2.3.1.179, 2.3.1.41). Catalysed by 3-oxoacyl-[acyl-carrier-protein] synthase I: Mesci_0011, Mesci_6375; 3-oxoacyl-[acyl-carrier-protein] synthase II: Mesci_0565, Mesci_3419, Mesci_3420, Mesci_4749.
3. 3-Ketoglutaryl-[acp] methyl ester => 3-Hydroxyglutaryl-[acp] methyl ester. 3-Ketoglutaryl-[acp] methyl ester + NADPH + H+ <=> 3-Hydroxyglutaryl-[acp] methyl ester + NADP+ (R10116, EC 1.1.1.100). Catalysed by 3-oxoacyl-[acyl-carrier protein] reductase: Mesci_0645, Mesci_2095, Mesci_2838, Mesci_3910, Mesci_4112, Mesci_4406, Mesci_4751, Mesci_5395, Mesci_5859.
4. 3-Hydroxyglutaryl-[acp] methyl ester => Enoylglutaryl-[acp] methyl ester. 3-Hydroxyglutaryl-[acp] methyl ester <=> Enoylglutaryl-[acp] methyl ester + H2O (R10117, EC 4.2.1.59). Catalysed by 3-hydroxyacyl-[acyl-carrier-protein] dehydratase: Mesci_3973.
5. Enoylglutaryl-[acp] methyl ester => Glutaryl-[acp] methyl ester. Enoylglutaryl-[acp] methyl ester + NADPH + H+ <=> Glutaryl-[acp] methyl ester + NADP+ (R10118, EC 1.3.1.10). Catalysed by enoyl-[acyl-carrier protein] reductase I: Mesci_0012, Mesci_5050.
6. Glutaryl-[acp] methyl ester => 3-Ketopimeloyl-[acp] methyl ester. Glutaryl-[acp] methyl ester + Malonyl-[acyl-carrier protein] <=> 3-Ketopimeloyl-[acp] methyl ester + CO2 + Acyl-carrier protein (R10119, EC 2.3.1.179, 2.3.1.41). Catalysed by 3-oxoacyl-[acyl-carrier-protein] synthase I: Mesci_0011, Mesci_6375; 3-oxoacyl-[acyl-carrier-protein] synthase II: Mesci_0565, Mesci_3419, Mesci_3420, Mesci_4749.
7. 3-Ketopimeloyl-[acp] methyl ester => 3-Hydroxypimeloyl-[acp] methyl ester. 3-Ketopimeloyl-[acp] methyl ester + NADPH + H+ <=> 3-Hydroxypimeloyl-[acp] methyl ester + NADP+ (R10120, EC 1.1.1.100). Catalysed by 3-oxoacyl-[acyl-carrier protein] reductase: Mesci_0645, Mesci_2095, Mesci_2838, Mesci_3910, Mesci_4112, Mesci_4406, Mesci_4751, Mesci_5395, Mesci_5859.
8. 3-Hydroxypimeloyl-[acp] methyl ester => Enoylpimeloyl-[acp] methyl ester. 3-Hydroxypimeloyl-[acp] methyl ester <=> Enoylpimeloyl-[acp] methyl ester + H2O (R10121, EC 4.2.1.59). Catalysed by 3-hydroxyacyl-[acyl-carrier-protein] dehydratase: Mesci_3973.
9. Enoylpimeloyl-[acp] methyl ester => Pimeloyl-[acyl-carrier protein] methyl ester. Enoylpimeloyl-[acp] methyl ester + NADPH + H+ <=> Pimeloyl-[acyl-carrier protein] methyl ester + NADP+ (R10122, EC 1.3.1.10). Catalysed by enoyl-[acyl-carrier protein] reductase I: Mesci_0012, Mesci_5050.
10. Pimeloyl-[acyl-carrier protein] methyl ester => Pimeloyl-[acyl-carrier protein]. Reaction R09725. No gene is listed for this step.

## Further reactions
  8-Amino-7-(carboxyamino)nonanoate => Dethiobiotin. 8-Amino-7-(carboxyamino)nonanoate + ATP <=> Dethiobiotin + ADP + Orthophosphate (R12934, EC 6.3.3.3). Catalysed by dethiobiotin synthetase: Mesci_5582.
  Biotin => Biotinyl-5'-AMP. ATP + Biotin <=> Diphosphate + Biotinyl-5'-AMP (R01074, EC 6.3.4.15). Catalysed by BirA family transcriptional regulator, biotin operon repressor / biotin---[acetyl-CoA-carboxylase] ligase: Mesci_3299.
  Biotinyl-5'-AMP => Holo-[carboxylase]. Biotinyl-5'-AMP + Apo-[carboxylase] <=> AMP + Holo-[carboxylase] (R05145, EC 6.3.4.15). Catalysed by BirA family transcriptional regulator, biotin operon repressor / biotin---[acetyl-CoA-carboxylase] ligase: Mesci_3299.

This pathway is Biotin metabolism - Mesorhizobium ciceri biovar biserrulae.
KEGG pathway mci00780
Class: Metabolism > Metabolism of cofactors and vitamins

## Modules complete in this genome
  Biotin biosynthesis, pimeloyl-ACP/CoA => biotin (M00123)
